Chorismate biosynthesis in Alteromonas hispanica

Class: Metabolic intermediate biosynthesis. Proteins placed by automatic annotation (unreviewed entries).

Sub-pathway: chorismate from D-erythrose 4-phosphate and phosphoenolpyruvate
Step 1 of 7: 3-deoxy-7-phosphoheptulonate synthase (EC 2.5.1.54). Genes: GTW09_04920 (A0A6L9MST9)
  D-erythrose 4-phosphate + phosphoenolpyruvate + H2O = 7-phospho-2-dehydro-3-deoxy-D-arabino-heptonate + phosphate [RHEA:14717]
Step 2 of 7: 3-dehydroquinate synthase (EC 4.2.3.4). Genes: aroB (GTW09_15210, A0A6L9MYV5)
  7-phospho-2-dehydro-3-deoxy-D-arabino-heptonate = 3-dehydroquinate + phosphate [RHEA:21968]
Step 3 of 7: 3-dehydroquinate dehydratase (EC 4.2.1.10). Genes: aroQ (GTW09_06860, A0A6L9MSM8)
  3-dehydroquinate = 3-dehydroshikimate + H2O [RHEA:21096]
Step 4 of 7: shikimate dehydrogenase (NADP(+)) (EC 1.1.1.25). Genes: aroE (GTW09_07875, A0A6L9MU42)
  shikimate + NADP(+) = 3-dehydroshikimate + NADPH + H(+) [RHEA:17737]
Step 5 of 7: shikimate kinase (EC 2.7.1.71). Genes: aroK (GTW09_15215, A0A6L9MYF2)
  shikimate + ATP = 3-phosphoshikimate + ADP + H(+) [RHEA:13121]
Step 6 of 7: 3-phosphoshikimate 1-carboxyvinyltransferase (EC 2.5.1.19). Genes: aroA (GTW09_00310, A0A6L9MQ07)
  3-phosphoshikimate + phosphoenolpyruvate = 5-O-(1-carboxyvinyl)-3-phosphoshikimate + phosphate [RHEA:21256]
Step 7 of 7: chorismate synthase (EC 4.2.3.5). Genes: aroC (GTW09_04515, A0A6L9MS92)
  5-O-(1-carboxyvinyl)-3-phosphoshikimate = chorismate + phosphate [RHEA:21020]
